Sec pathway in Sphingosinithalassobacter tenebrarum zrk23

Genome GCF_011057975.1 (Alphaproteobacteria); 8 of 9 orthologous groups present.

- SecA, Preprotein translocase subunit SecA (COG0653): G5C33_RS09955 (WP_165327070.1, 919 aa)
- SecB, Preprotein translocase subunit SecB (COG1952): G5C33_RS07075 (WP_165326574.1, 170 aa)
- SecE, Preprotein translocase subunit SecE (COG0690): G5C33_RS08240 (WP_165326777.1, 65 aa)
- SecG, Protein translocase subunit SecG (COG1314): G5C33_RS11640 (WP_165328839.1, 123 aa)
- SecY, Preprotein translocase subunit SecY (COG0201): G5C33_RS16700 (WP_165328177.1, 454 aa)
- Srp, Signal recognition particle GTPase Srp/Ffh (COG0541): G5C33_RS11120 (WP_165327272.1, 501 aa)
- FtsY, Signal recognition particle GTPase FtsY (COG0552): G5C33_RS11100 (WP_165327268.1, 312 aa)
- YidC, Membrane protein insertase Oxa1/YidC/SpoIIIJ (COG0706): G5C33_RS07145 (WP_165326586.1, 568 aa)
Not found in this genome: Oxa1 (COG1422)
